Organism: Parahaliea maris. Proteins placed by automatic annotation (unreviewed entries).

Sub-pathway: L-leucine from 3-methyl-2-oxobutanoate
Step 1 of 4: 2-isopropylmalate synthase (EC 2.3.3.13). Genes: leuA (FV139_08505, A0A5C8ZYJ6)
  3-methyl-2-oxobutanoate + acetyl-CoA + H2O = (2S)-2-isopropylmalate + CoA + H(+) [RHEA:21524]
Step 2 of 4: 3-isopropylmalate dehydratase (EC 4.2.1.33). Genes: leuC (FV139_14920, A0A5C8ZU40), leuD (FV139_14915, A0A5C8ZW80), leuD (FV139_14850, A0A5C8ZXQ3), leuC (FV139_07370, A0A5C9A7P1), leuD (FV139_07375, A0A5C9A8Y0)
  (2R,3S)-3-isopropylmalate = (2S)-2-isopropylmalate [RHEA:32287]
Step 3 of 4: 3-isopropylmalate dehydrogenase (EC 1.1.1.85). Genes: leuB (FV139_07380, A0A5C9A6T4)
  (2R,3S)-3-isopropylmalate + NAD(+) = 4-methyl-2-oxopentanoate + CO2 + NADH [RHEA:32271]
Step 4 of 4: branched-chain-amino-acid transaminase (EC 2.6.1.42). Genes: FV139_18315 (A0A5C8ZP03)
  L-valine + 2-oxoglutarate = 3-methyl-2-oxobutanoate + L-glutamate [RHEA:24813]
  L-leucine + 2-oxoglutarate = 4-methyl-2-oxopentanoate + L-glutamate [RHEA:18321]
  L-isoleucine + 2-oxoglutarate = (S)-3-methyl-2-oxopentanoate + L-glutamate [RHEA:24801]

Pathway: L-leucine biosynthesis (amino-acid biosynthesis) in Parahaliea maris.
